Organism: Musa balbisiana. Proteins placed by automatic annotation (unreviewed entries).

Sub-pathway: 2-dehydro-3-deoxy-D-gluconate from pectin
Step 1 of 5: pectinesterase (EC 3.1.1.11). Genes: C4D60_Mb02t01140 (A0A4S8I8A2), C4D60_Mb02t06050 (A0A4S8I8L2), C4D60_Mb02t19410 (A0A4S8IBU6), C4D60_Mb02t20500 (A0A4S8IC46), C4D60_Mb09t12910 (A0A4S8IG43), C4D60_Mb09t23730 (A0A4S8IIN8), C4D60_Mb06t14440 (A0A4S8IQH6), C4D60_Mb06t27240 (A0A4S8IR01), C4D60_Mb06t28080 (A0A4S8IR91), C4D60_Mb06t30010 (A0A4S8IRU4), C4D60_Mb06t20270 (A0A4S8IRW6), C4D60_Mb06t36120 (A0A4S8IT41), C4D60_Mb06t36130 (A0A4S8IT50), C4D60_Mb10t14890 (A0A4S8IZM1), C4D60_Mb10t23210 (A0A4S8J0M6), C4D60_Mb10t29090 (A0A4S8J0N4), C4D60_Mb11t05020 (A0A4S8J1T2), C4D60_Mb11t13800 (A0A4S8J3Y0), C4D60_Mb11t05040 (A0A4S8J4A2), C4D60_Mb11t18190 (A0A4S8J502), C4D60_Mb11t22830 (A0A4S8J658), C4D60_Mb11t13820 (A0A4S8J6E7), C4D60_Mb11t18220 (A0A4S8J7H1), C4D60_Mb03t05630 (A0A4S8J7R8), C4D60_Mb03t05660 (A0A4S8J7U0), C4D60_Mb03t05650 (A0A4S8J8V3), C4D60_Mb07t13790 (A0A4S8JF38), C4D60_Mb07t16850 (A0A4S8JFU6), C4D60_Mb07t17780 (A0A4S8JG33), C4D60_Mb01t16910 (A0A4S8JMR0), C4D60_Mb05t01200 (A0A4S8JSU5), C4D60_Mb05t04420 (A0A4S8JTM9), C4D60_Mb05t23370 (A0A4S8JYA5), C4D60_Mb05t24140 (A0A4S8JYG1), C4D60_Mb05t25920 (A0A4S8JYY4), C4D60_Mb08t09660 (A0A4S8K2L1), C4D60_Mb08t22760 (A0A4S8K5S1), C4D60_Mb08t24130 (A0A4S8K653), C4D60_Mb04t31350 (A0A4S8KFZ8), C4D60_Mb04t34010 (A0A4S8KH73), C4D60_Mb04t40010 (A0A4S8KJ01), C4D60_Mb06t11510 (A0A4V4H3U8), C4D60_Mb06t19880 (A0A4V4H421), C4D60_Mb06t36100 (A0A4V4H4F4), C4D60_Mb11t13960 (A0A4V4H5I3), C4D60_Mb03t05620 (A0A4V4H5W7), C4D60_Mb07t00750 (A0A4V4H6C3), C4D60_Mb07t16840 (A0A4V4H6Q3), C4D60_Mb08t10000 (A0A4V4H8U0), C4D60_Mb08t24110 (A0A4V4H960), C4D60_Mb04t20770 (A0A4V4H9W9)
  [(1->4)-alpha-D-galacturonosyl methyl ester](n) + n H2O = [(1->4)-alpha-D-galacturonosyl](n) + n methanol + n H(+) [RHEA:22380]

Not placed at a step:
Other members. Genes: C4D60_Mb02t17450 (A0A4S8IBI9), C4D60_Mb09t12880 (A0A4S8IFZ6), C4D60_Mb09t23720 (A0A4S8IIP4), C4D60_Mb06t02340 (A0A4S8IK28), C4D60_Mb06t19870 (A0A4S8IPD5), C4D60_Mb06t29120 (A0A4S8IRH7), C4D60_Mb06t36080 (A0A4S8IT71), C4D60_Mb06t33860 (A0A4S8ITX8), C4D60_Mb06t36090 (A0A4S8IUG7), C4D60_Mb10t03230 (A0A4S8IVN7), C4D60_Mb10t26070 (A0A4S8IZV9), C4D60_Mb11t02080 (A0A4S8J160), C4D60_Mb11t04670 (A0A4S8J1Q0), C4D60_Mb11t05030 (A0A4S8J1W4), C4D60_Mb11t13810 (A0A4S8J403), C4D60_Mb03t00210 (A0A4S8J6Q3), C4D60_Mb11t22840 (A0A4S8J8J1), C4D60_Mb03t13470 (A0A4S8JBE5), C4D60_Mb03t13880 (A0A4S8JBI5), C4D60_Mb07t24050 (A0A4S8JHV2), C4D60_Mb05t01190 (A0A4S8JSW9), C4D60_Mb05t23300 (A0A4S8JY90), C4D60_Mb05t24130 (A0A4S8JYH4), C4D60_Mb08t10030 (A0A4S8K2M7), C4D60_Mb08t23340 (A0A4S8K5X6), C4D60_Mb08t24170 (A0A4S8K634), C4D60_Mb08t24150 (A0A4S8K644), C4D60_Mb08t29900 (A0A4S8K7I8), C4D60_Mb08t34120 (A0A4S8K8H0), C4D60_Mb04t21000 (A0A4S8KDQ8), C4D60_Mb04t23740 (A0A4S8KE67), C4D60_Mb04t32430 (A0A4S8KGF2), C4D60_Mb04t33860 (A0A4S8KGS7), C4D60_Mb09t12870 (A0A4V4H375), C4D60_Mb10t09480 (A0A4V4H4P2), C4D60_Mb11t19530 (A0A4V4H5M8), C4D60_Mb07t20310 (A0A4V4H6T2), C4D60_Mb08t22770 (A0A4V4H948)

Pathway: pectin degradation (glycan metabolism) in Musa balbisiana.
